# Benzoate degradation - Sediminibacterium planctonicum
KEGG pathway sedt00362
Organism: Sediminibacterium planctonicum (Prokaryotes > Bacteria > Bacteroidota > Sediminibacterium)
The steps and any description are KEGG's general ones. This genome's genes are matched to them by orthology.
Class: Metabolism > Xenobiotics biodegradation and metabolism

Reactions:
  3-Oxoadipyl-CoA => Succinyl-CoA + Acetyl-CoA. Succinyl-CoA + Acetyl-CoA <=> CoA + 3-Oxoadipyl-CoA (R00829, EC 2.3.1.16). Catalysed by acetyl-CoA acyltransferase: TEGAF0_15450.
  3-Hydroxypimeloyl-CoA => 3-Oxopimeloyl-CoA. 3-Hydroxypimeloyl-CoA + NAD+ <=> 3-Oxopimeloyl-CoA + NADH + H+ (R05305, EC 1.1.1.35). Catalysed by 3-hydroxyacyl-CoA dehydrogenase: TEGAF0_26520.
  3-Oxopimeloyl-CoA => Glutaryl-CoA. 3-Oxopimeloyl-CoA + CoA <=> Glutaryl-CoA + Acetyl-CoA (R05586, EC 2.3.1.16). Catalysed by acetyl-CoA acyltransferase: TEGAF0_15450.
  Glutaryl-CoA => Crotonoyl-CoA. Glutaryl-CoA + Electron-transferring flavoprotein <=> Crotonoyl-CoA + Reduced electron-transferring flavoprotein + CO2 (R02488, EC 1.3.8.6). Catalysed by glutaryl-CoA dehydrogenase: gcdH (TEGAF0_06830).
  (S)-3-Hydroxybutanoyl-CoA => Acetoacetyl-CoA. (S)-3-Hydroxybutanoyl-CoA + NADP+ <=> Acetoacetyl-CoA + NADPH + H+ (R01976, EC 1.1.1.157). Catalysed by 3-hydroxybutyryl-CoA dehydrogenase: TEGAF0_11640, TEGAF0_21870.
  Acetoacetyl-CoA => Acetyl-CoA. 2 Acetyl-CoA <=> CoA + Acetoacetyl-CoA (R00238, EC 2.3.1.16, 2.3.1.9). Catalysed by acetyl-CoA C-acetyltransferase: TEGAF0_07360; acetyl-CoA acyltransferase: TEGAF0_15450.

Compounds on the reference map, across all species:
Pyruvate; Acetyl-CoA; Oxaloacetate; Acetaldehyde; Catechol; Succinyl-CoA; Phenol; 4-Hydroxybenzoate; Benzoate; 2,3-Dihydroxybenzoate; 3,4-Dihydroxybenzoate; Acetoacetyl-CoA; Benzoyl-CoA; Glutaryl-CoA; Hydroquinone; 3-Hydroxybenzoate; 2-Hydroxy-2,4-pentadienoate; 2,5-Dihydroxybenzoate; 2-Hydroxymuconate semialdehyde; 3-Oxoadipate; Crotonoyl-CoA; Pimeloyl-CoA; (S)-3-Hydroxybutanoyl-CoA; 3-Carboxy-cis,cis-muconate; 2-Carboxy-2,5-dihydro-5-oxofuran-2-acetate; Benzene; Resorcinol; 2-Maleylacetate; 3-Oxoadipyl-CoA; Glutaconyl-1-CoA; cis,cis-Muconate; 2-Hydroxymuconate; 4-Methoxybenzoate; Benzene-1,2,4-triol; 4-Hydroxybenzoyl-CoA; gamma-Oxalocrotonate; 2-Oxo-2,3-dihydrofuran-5-acetate; 4-Hydroxy-2-oxopentanoate; 2-Pyrone-4,6-dicarboxylate; 3-Hydroxy-cis,cis-muconate; 4-Oxocyclohexanecarboxylate; cis-1,2-Dihydrobenzene-1,2-diol; 4-Carboxy-4-hydroxy-2-oxoadipate; (1E,3E)-4-Hydroxybuta-1,3-diene-1,2,4-tricarboxylate; trans-4-Hydroxycyclohexanecarboxylate; (1E)-4-Oxobut-1-ene-1,2,4-tricarboxylate; 3-Carboxy-2-hydroxymuconate semialdehyde; 4-Carboxy-2-hydroxymuconate semialdehyde; 3-Carboxy-2,5-dihydro-5-oxofuran-2-acetate; 2-Hydroxy-2-hydropyrone-4,6-dicarboxylate; Parapyruvate; 4-Methylene-2-oxoglutarate; (1R,6S)-1,6-Dihydroxycyclohexa-2,4-diene-1-carboxylate; Cyclohexa-1,5-diene-1-carbonyl-CoA; 2-Aminobenzenesulfonate; 3-Sulfocatechol; 3-Hydroxypimeloyl-CoA; 3-Oxopimeloyl-CoA; 6-Carboxyhex-2-enoyl-CoA; 6-Hydroxycyclohex-1-ene-1-carbonyl-CoA; Cyclohexa-2,5-diene-1-carbonyl-CoA; Cyclohexa-1,4-diene-1-carbonyl-CoA; Cyclohex-1-ene-1-carbonyl-CoA; 2-Hydroxycyclohexane-1-carbonyl-CoA; 2-Oxocyclohexane-1-carbonyl-CoA; 6-Oxocyclohex-1-ene-1-carbonyl-CoA; Cyclohexane-1-carboxylate; Cyclohexane-1-carbonyl-CoA; 5-Carboxy-2-pentenoyl-CoA; (S)-5-Oxo-2,5-dihydrofuran-2-acetate; 3,4-Didehydroadipyl-CoA; 3,4-Didehydroadipyl-CoA semialdehyde; 2,3-Epoxy-2,3-dihydrobenzoyl-CoA; 2,6-Dihydroxybenzoate; cis-4-Hydroxycyclohexane-1-carboxylate; 4-Oxocyclohex-2-ene-1-carboxylate; 4-Oxocyclohex-2,5-dienecarboxylate

Related pathways:
  Glycolysis / Gluconeogenesis; Citrate cycle (TCA cycle); Tyrosine metabolism; Phenylalanine metabolism; Chlorocyclohexane and chlorobenzene degradation; Aminobenzoate degradation; Folate biosynthesis
